Pathway: Cationic antimicrobial peptide (CAMP) resistance - Varibaculum cambriense
KEGG pathway vcb01503
Organism: Varibaculum cambriense (Prokaryotes > Bacteria > Actinomycetota > Varibaculum)
Projected from a reference pathway through KEGG orthologs, so not all of it need apply to this organism.
Class: Human Diseases > Drug resistance: antimicrobial

Genes
  CYK25_001315: N-acetylmuramoyl-L-alanine amidase [K01448; EC 3.5.1.28]
